Coenzyme A biosynthesis in Mesorhizobium hawassense

Class: Cofactor biosynthesis. Proteins placed by automatic annotation (unreviewed entries).

Sub-pathway: CoA from (R)-pantothenate
Step 1 of 5: pantothenate kinase (EC 2.7.1.33). Genes: coaA (DPM33_10015, A0A330HVA9)
  (R)-pantothenate + ATP = (R)-4'-phosphopantothenate + ADP + H(+) [RHEA:16373]
Step 3 of 5: phosphopantothenoylcysteine decarboxylase (EC 4.1.1.36); phosphopantothenate--cysteine ligase (CTP) (EC 6.3.2.5). Genes: coaBC (DPM33_06135, A0A330HZ29)
  N-[(R)-4-phosphopantothenoyl]-L-cysteine + H(+) = (R)-4'-phosphopantetheine + CO2 [RHEA:16793]
  (R)-4'-phosphopantothenate + L-cysteine + CTP = N-[(R)-4-phosphopantothenoyl]-L-cysteine + CMP + diphosphate + H(+) [RHEA:19397]
Step 4 of 5: pantetheine-phosphate adenylyltransferase (EC 2.7.7.3). Genes: coaD (DPM33_16125, A0A330HYD1)
  (R)-4'-phosphopantetheine + ATP + H(+) = 3'-dephospho-CoA + diphosphate [RHEA:19801]
Step 5 of 5: dephospho-CoA kinase (EC 2.7.1.24). Genes: coaE (DPM33_14510, A0A330HQ37)
  3'-dephospho-CoA + ATP = ADP + CoA + H(+) [RHEA:18245]
